Methylamine degradation in Corynebacterium spheniscorum

Class: One-carbon metabolism. Proteins placed by automatic annotation (unreviewed entries).

Other members. Genes: SAMN05660282_00327 (A0A1I2QFN8)
